A KEGG organism pathway
Organism: Thiothrix subterranea (Prokaryotes > Bacteria > other Gammaproteobacteria > Thiothrix)
Genes are placed on KEGG's reference pathway by orthology. The organism may not use every step.

Interactions and regulation (reference wiring, genes placed by orthology)
  nifS/HMY34_04080 [iscS] activates HMY34_15015 [TST].
  nifS/HMY34_04080 [iscS] activates HMY34_10075 [tusA].
  HMY34_10075 [tusA] activates tusD.
  tusD activates tusC and HMY34_16815 [tusE]/HMY34_17055 [tusE].
  HMY34_16815 [tusE]/HMY34_17055 [tusE] activates mnmA/HMY34_10190 [mnmA] by binding.
  HMY34_15165 [moaD] binds moeB.
  HMY34_15165 [moaD] activates HMY34_15170 [MOCS2B].
  nifS/HMY34_04080 [iscS] activates moeB.
  dsrH activates tusC.

Genes
  nifS (HMY34_13030): cysteine desulfurase NifS [K04487; EC 2.8.1.7]
  HMY34_04080: IscS subfamily cysteine desulfurase [K04487; EC 2.8.1.7]
  HMY34_15015: sulfurtransferase [K01011; EC 2.8.1.1, 2.8.1.2]
  HMY34_10075: sulfurtransferase TusA family protein [K04085; EC 2.8.1.-]
  dsrH (HMY34_03690): sulfurtransferase complex subunit TusB [K07237]
  tusC (HMY34_03695): sulfurtransferase complex subunit TusC [K07236]
  tusD (HMY34_03700): sulfurtransferase complex subunit TusD [K07235; EC 2.8.1.-]
  HMY34_16815: hypothetical protein [K11179; EC 2.8.1.-]
  HMY34_17055: TusE/DsrC/DsvC family sulfur relay protein [K11179; EC 2.8.1.-]
  mnmA (HMY34_19005): tRNA 2-thiouridine(34) synthase MnmA [K00566; EC 2.8.1.13]
  HMY34_10190: tRNA (5-methylaminomethyl-2-thiouridylate)-methyltransferase [K00566; EC 2.8.1.13]
  HMY34_15170: molybdenum cofactor biosynthesis protein MoaE [K03635; EC 2.8.1.12]
  moaA (HMY34_09745): GTP 3',8-cyclase MoaA [K03639; EC 4.1.99.22]
  moaA (HMY34_17085): GTP 3',8-cyclase MoaA [K03639; EC 4.1.99.22]
  HMY34_15165: MoaD/ThiS family protein [K03636]
  moeB (HMY34_15040): molybdopterin-synthase adenylyltransferase MoeB [K21029; EC 2.7.7.80]
  moeB (HMY34_18590): molybdopterin-synthase adenylyltransferase MoeB [K21029; EC 2.7.7.80]
  moaC (HMY34_10460): cyclic pyranopterin monophosphate synthase MoaC [K03637; EC 4.6.1.17]
  mog (HMY34_10125): molybdopterin adenylyltransferase [K03831; EC 2.7.7.75]

The pathway described above: Sulfur relay system - Thiothrix subterranea
KEGG pathway tsb04122
Class: Genetic Information Processing > Folding, sorting and degradation
